One subsystem of AGORA2 Actinomyces odontolyticus F0309, a genome-scale metabolic model of Actinomyces odontolyticus F0309, version 2.01: 18 reactions and 15 genes.

- Glyceraldehyde 3-phosphate + proton + Pyruvate → Carbon dioxide + 1-deoxy-D-xylulose 5-phosphate in the cytosol. 1-deoxy-D-xylulose 5-phosphate synthase (EC 4.1.3.37), encoded by 649742.3.1661.peg.
- 1-deoxy-D-xylulose 5-phosphate + proton + Nicotinamide adenine dinucleotide phosphate - reduced ⇌ 2-C-methyl-D-erythritol 4-phosphate + Nicotinamide adenine dinucleotide phosphate in the cytosol. 1-deoxy-D-xylulose reductoisomerase, reversible (EC 1.1.1.267), encoded by HMPREF0970_RS03890 or WP_003795345.1.
- 2-C-methyl-D-erythritol 4-phosphate + CTP + proton → 4-(cytidine 5-diphospho)-2-C-methyl-D-erythritol + Diphosphate in the cytosol. 2-C-methyl-D-erythritol 4-phosphate cytidylyltransferase (EC 2.7.7.60), encoded by HMPREF0970_RS10020 or WP_003797143.1.
- 4-(cytidine 5-diphospho)-2-C-methyl-D-erythritol + ATP → 2-phospho-4-(cytidine 5-diphospho)-2-C-methyl-D-erythritol + ADP + proton in the cytosol. 4-(cytidine 5-diphospho)-2-C-methyl-D-erythritol kinase (EC 2.7.1.148), no gene assigned.
- 2-phospho-4-(cytidine 5-diphospho)-2-C-methyl-D-erythritol → 2-C-methyl-D-erythritol 2,4-cyclodiphosphate + CMP in the cytosol. 2-C-methyl-D-erythritol 2,4-cyclodiphosphate synthase (EC 4.6.1.12), encoded by WP_003797138.1 or HMPREF0970_RS10005.
- 2-C-methyl-D-erythritol 2,4-cyclodiphosphate + Nicotinamide adenine dinucleotide - reduced → 1-hydroxy-2-methyl-2-(E)-butenyl 4-diphosphate + Water + Nicotinamide adenine dinucleotide in the cytosol. 2C-methyl-D-erythritol 2,4 cyclodiphosphate dehydratase (EC 1.17.7.1), encoded by HMPREF0970_RS03900.
- 1-hydroxy-2-methyl-2-(E)-butenyl 4-diphosphate + proton + Nicotinamide adenine dinucleotide - reduced → Dimethylallyl diphosphate + Water + Nicotinamide adenine dinucleotide in the cytosol. 1-hydroxy-2-methyl-2-(E)-butenyl 4-diphosphate reductase (dmpp) (EC 1.17.1.2), encoded by WP_003790279.1 or HMPREF0970_RS01815.
- 1-hydroxy-2-methyl-2-(E)-butenyl 4-diphosphate + proton + Nicotinamide adenine dinucleotide phosphate - reduced ⇌ Dimethylallyl diphosphate + Water + Nicotinamide adenine dinucleotide phosphate in the cytosol. 4-hydroxy-3-methylbut-2-enyl diphosphate reductase (NADP), reversible (EC 1.17.1.2), encoded by WP_003790279.1 or HMPREF0970_RS01815.
- Dimethylallyl diphosphate + Leachianone G ⇌ Diphosphate + Sophoraflavanone G in the cytosol. dimethylallyl-diphosphate:leachianone-G 2-dimethylallyltransferase, encoded by HMPREF0970_RS07555.
- Dimethylallyl diphosphate + Naringenin ⇌ Flavaprenin + Diphosphate in the cytosol. dimethylallyl-diphosphate:naringenin 8-dimethylallyltransferase, encoded by WP_004565552.1 or HMPREF0970_RS06735.
- 1-hydroxy-2-methyl-2-(E)-butenyl 4-diphosphate + proton + Nicotinamide adenine dinucleotide - reduced → Water + Isopentenyl diphosphate + Nicotinamide adenine dinucleotide in the cytosol. 1-hydroxy-2-methyl-2-(E)-butenyl 4-diphosphate reductase (ipdp) (EC 1.17.1.2), encoded by HMPREF0970_RS01815 or WP_003790279.1.
- 2-trans,6-trans,10-trans-geranylgeranyl diphosphate(3-) + Isopentenyl diphosphate → all-trans-Pentaprenyl diphosphate + Diphosphate in the cytosol. geranylgeranyltranstransferase (EC 2.5.1.81), encoded by HMPREF0970_RS07005.
- Isopentenyl diphosphate + all-trans-Pentaprenyl diphosphate → all-trans-Hexaprenyl diphosphate + Diphosphate in the cytosol. trans-pentaprenyltranstransferase (EC 2.5.1.90), encoded by HMPREF0970_RS07005.
- all-trans-Hexaprenyl diphosphate + Isopentenyl diphosphate → all-trans-Heptaprenyl diphosphate + Diphosphate in the cytosol. trans-hexaprenyltranstransferase (EC 2.5.1.30), encoded by HMPREF0970_RS07005.
- all-trans-Heptaprenyl diphosphate + Isopentenyl diphosphate → all-trans-Octaprenyl diphosphate + Diphosphate in the cytosol. all-trans-Heptaprenyltransferase (EC 2.5.1.90), encoded by HMPREF0970_RS07005.
- Isopentenyl diphosphate + all-trans-Octaprenyl diphosphate → all-trans-Nonaprenyl diphosphate; solanesyl diphosphate + Diphosphate in the cytosol. All-trans-Octaprenyltransferase, encoded by HMPREF0970_RS07005.
- 1-hydroxy-2-methyl-2-(E)-butenyl 4-diphosphate + proton + Nicotinamide adenine dinucleotide phosphate - reduced → Water + Isopentenyl diphosphate + Nicotinamide adenine dinucleotide phosphate in the cytosol. isopentenyl-diphosphateNAD(P)+ oxidoreductase (EC 1.17.1.2), encoded by WP_003790279.1 or HMPREF0970_RS01815.
- Water + O2 + Prenyl-L-cysteine → L-cysteine + Hydrogen peroxide + Prenal in the cytosol. S-prenyl-L-cysteine:oxygen oxidoreductase, encoded by WP_003794502.1.

Subsystem: Terpenoid backbone biosynthesis